Fatty Acid Degradation in Acinetobacter schindleri ACE
Subsystem of EMBL GEMs Acinetobacter schindleri ACE, a genome-scale metabolic model of Acinetobacter schindleri ACE. It holds 3 reactions and 6 genes.
The model file names no subsystems; reactions are grouped by the subsystem or pathway that their identifiers have in BiGG, VMH, KEGG or MetaCyc, so a group may be only a fragment of its pathway.

1. Acyl-CoA dehydrogenase (butanoyl-CoA) (ACOAD1), EC 1.3.99.2
   Crotonoyl-CoA + H+ + NADH → Butanoyl-CoA + NAD+  (cytosol)
   Genes: WP_008302554.1 or WP_076752904.1 or WP_076753773.1 or WP_076754902.1

2. Acyl-CoA dehydrogenase (hexanoyl-CoA) (ACOAD2), EC 1.3.1.44
   H+ + Trans-Hex-2-enoyl-CoA + NADH → Hexanoyl-CoA (n-C6:0CoA) + NAD+  (cytosol)
   Genes: WP_008302554.1 or WP_076753308.1 or WP_076753773.1 or WP_076754902.1

3. Fatty acid  CoA ligase  tetradecanoate (FACOAL140)
   ATP + CoA + Tetradecanoate (n-C14:0) → AMP + Diphosphate + Tetradecanoyl-CoA (n-C14:0CoA)  (cytosol)
   Genes: WP_076753098.1